Peptidoglycan biosynthesis in Actinomyces respiraculi

Class: Cell wall biogenesis. Proteins placed by automatic annotation (unreviewed entries).

Member: D-alanine--D-alanine ligase (EC 6.3.2.4). Genes: ddl (ID810_12180, A0A7T0LL98), ddl (ID810_08005, A0A7T0PVR5)
  2 D-alanine + ATP = D-alanyl-D-alanine + ADP + phosphate + H(+) [RHEA:11224]
Member: UDP-N-acetylmuramate dehydrogenase (EC 1.3.1.98). Genes: murB (ID810_09900, A0A7T0LKX3)
  UDP-N-acetyl-alpha-D-muramate + NADP(+) = UDP-N-acetyl-3-O-(1-carboxyvinyl)-alpha-D-glucosamine + NADPH + H(+) [RHEA:12248]
Member: glutamate racemase (EC 5.1.1.3). Genes: murI (ID810_08540, A0A7T0LJH0)
  L-glutamate = D-glutamate [RHEA:12813]
Member: UDP-N-acetylmuramoyl-L-alanine--D-glutamate ligase (EC 6.3.2.9). Genes: murD (ID810_05040, A0A7T0LMM0)
  UDP-N-acetyl-alpha-D-muramoyl-L-alanine + D-glutamate + ATP = UDP-N-acetyl-alpha-D-muramoyl-L-alanyl-D-glutamate + ADP + phosphate + H(+) [RHEA:16429]
Member: UDP-N-acetylglucosamine 1-carboxyvinyltransferase (EC 2.5.1.7). Genes: murA (ID810_08025, A0A7T0LJT5)
  phosphoenolpyruvate + UDP-N-acetyl-alpha-D-glucosamine = UDP-N-acetyl-3-O-(1-carboxyvinyl)-alpha-D-glucosamine + phosphate [RHEA:18681]
Member: UDP-N-acetylmuramate--L-alanine ligase (EC 6.3.2.8). Genes: murC (ID810_05055, A0A7T0LM79)
  UDP-N-acetyl-alpha-D-muramate + L-alanine + ATP = UDP-N-acetyl-alpha-D-muramoyl-L-alanine + ADP + phosphate + H(+) [RHEA:23372]
Member: UDP-N-acetylmuramoyl-tripeptide--D-alanyl-D-alanine ligase (EC 6.3.2.10). Genes: murF (ID810_05030, A0A7T0LMD7)
  D-alanyl-D-alanine + UDP-N-acetyl-alpha-D-muramoyl-L-alanyl-gamma-D-glutamyl-meso-2,6-diaminopimelate + ATP = UDP-N-acetyl-alpha-D-muramoyl-L-alanyl-gamma-D-glutamyl-meso-2,6-diaminopimeloyl-D-alanyl-D-alanine + ADP + phosphate + H(+) [RHEA:28374]
Member: phospho-N-acetylmuramoyl-pentapeptide-transferase (EC 2.7.8.13). Genes: mraY (ID810_05035, A0A7T0LMU6)
  UDP-N-acetyl-alpha-D-muramoyl-L-alanyl-gamma-D-glutamyl-meso-2,6-diaminopimeloyl-D-alanyl-D-alanine + di-trans,octa-cis-undecaprenyl phosphate = di-trans,octa-cis-undecaprenyl diphospho-N-acetyl-alpha-D-muramoyl-L-alanyl-D-glutamyl-meso-2,6-diaminopimeloyl-D-alanyl-D-alanine + UMP [RHEA:28386]
Member: undecaprenyldiphospho-muramoylpentapeptide beta-N-acetylglucosaminyltransferase (EC 2.4.1.227). Genes: murG (ID810_05050, A0A7T0LMU8)
  di-trans,octa-cis-undecaprenyl diphospho-N-acetyl-alpha-D-muramoyl-L-alanyl-D-glutamyl-meso-2,6-diaminopimeloyl-D-alanyl-D-alanine + UDP-N-acetyl-alpha-D-glucosamine = di-trans,octa-cis-undecaprenyl diphospho-[N-acetyl-alpha-D-glucosaminyl-(1->4)]-N-acetyl-alpha-D-muramoyl-L-alanyl-D-glutamyl-meso-2,6-diaminopimeloyl-D-alanyl-D-alanine + UDP + H(+) [RHEA:31227]
Member: lipid II isoglutaminyl synthase (glutamine-hydrolyzing) (EC 6.3.5.13); glutaminase (EC 3.5.1.2). Genes: gatD (ID810_11615, A0A7T0PX72)
  beta-D-GlcNAc-(1->4)-Mur2Ac(oyl-L-Ala-gamma-D-Glu-L-Lys-D-Ala-D-Ala)-di-trans,octa-cis-undecaprenyl diphosphate + L-glutamine + ATP + H2O = beta-D-GlcNAc-(1->4)-Mur2Ac(oyl-L-Ala-D-isoglutaminyl-L-Lys-D-Ala-D-Ala)-di-trans,octa-cis-undecaprenyl diphosphate + L-glutamate + ADP + phosphate + H(+) [RHEA:57928]
  L-glutamine + H2O = L-glutamate + NH4(+) [RHEA:15889]
Member: lipid II isoglutaminyl synthase (glutamine-hydrolyzing) (EC 6.3.5.13). Genes: murT (ID810_11610, A0A7T0PW37)
  beta-D-GlcNAc-(1->4)-Mur2Ac(oyl-L-Ala-gamma-D-Glu-L-Lys-D-Ala-D-Ala)-di-trans,octa-cis-undecaprenyl diphosphate + L-glutamine + ATP + H2O = beta-D-GlcNAc-(1->4)-Mur2Ac(oyl-L-Ala-D-isoglutaminyl-L-Lys-D-Ala-D-Ala)-di-trans,octa-cis-undecaprenyl diphosphate + L-glutamate + ADP + phosphate + H(+) [RHEA:57928]
  beta-D-GlcNAc-(1->4)-Mur2Ac(oyl-L-Ala-gamma-D-Glu-L-Lys-D-Ala-D-Ala)-di-trans,octa-cis-undecaprenyl diphosphate + ATP = beta-D-GlcNAc-(1->4)-Mur2Ac(oyl-L-Ala-gamma-D-O-P-Glu-L-Lys-D-Ala-D-Ala)-di-trans,octa-cis-undecaprenyl diphosphate + ADP [RHEA:59488]
  beta-D-GlcNAc-(1->4)-Mur2Ac(oyl-L-Ala-gamma-D-O-P-Glu-L-Lys-D-Ala-D-Ala)-di-trans,octa-cis-undecaprenyl diphosphate + NH4(+) = beta-D-GlcNAc-(1->4)-Mur2Ac(oyl-L-Ala-D-isoglutaminyl-L-Lys-D-Ala-D-Ala)-di-trans,octa-cis-undecaprenyl diphosphate + phosphate + H(+) [RHEA:57932]
Other members. Genes: ID810_03645 (A0A7T0LMJ5), murE (ID810_05025, A0A7T0LMP1)
